Pathway: Porphyrin metabolism - Xenorhabdus nematophila ATCC 19061
KEGG pathway xne00860
Organism: Xenorhabdus nematophila ATCC 19061 (Prokaryotes > Bacteria > Enterobacteria > Xenorhabdus)
Projected from a reference pathway through KEGG orthologs, so not all of it need apply to this organism.
Class: Metabolism > Metabolism of cofactors and vitamins

Porphyrins are a group of chemical compounds with the backbone ring structure consisting of four linked pyrrole units. Metal complexes of porphyrins, as well as those of corrinoids with the one-carbon shorter ring structure, play important biological roles. They include iron-containing heme, magnesium-containing chlorophyll, nickel-containing coenzyme F430 and cobalt-containing cobamide (such as vitamin B12 coenzyme) as shown in this map.

Heme biosynthesis, plants and bacteria, glutamate => heme (module M00121, complete in this genome)
1. L-Glutamate => L-Glutamyl-tRNA(Glu). tRNA(Glu) + L-Glutamate + ATP <=> L-Glutamyl-tRNA(Glu) + Diphosphate + AMP (R05578, EC 6.1.1.17). Catalysed by glutamyl-tRNA synthetase: gltX (XNC1_3205).
2. L-Glutamyl-tRNA(Glu) => (S)-4-Amino-5-oxopentanoate. L-Glutamyl-tRNA(Glu) + NADPH + H+ <=> (S)-4-Amino-5-oxopentanoate + tRNA(Glu) + NADP+ (R04109, EC 1.2.1.70). Catalysed by glutamyl-tRNA reductase: hemA (XNC1_2111).
3. (S)-4-Amino-5-oxopentanoate => 5-Aminolevulinate. 5-Aminolevulinate <=> (S)-4-Amino-5-oxopentanoate (R02272, EC 5.4.3.8). Catalysed by glutamate-1-semialdehyde 2,1-aminomutase: hemL (XNC1_0891).
4. 5-Aminolevulinate => Porphobilinogen. 2 5-Aminolevulinate <=> Porphobilinogen + 2 H2O (R00036, EC 4.2.1.24). Catalysed by porphobilinogen synthase: hemB (XNC1_3880).
5. Porphobilinogen => Hydroxymethylbilane. 4 Porphobilinogen + H2O <=> Hydroxymethylbilane + 4 Ammonia (R00084, EC 2.5.1.61). Catalysed by hydroxymethylbilane synthase: hemC (XNC1_0405).
6. Hydroxymethylbilane => Uroporphyrinogen III. Hydroxymethylbilane <=> Uroporphyrinogen III + H2O (R03165, EC 4.2.1.75). Catalysed by uroporphyrinogen-III synthase: hemD (XNC1_0404).
7. Uroporphyrinogen III => Coproporphyrinogen III. Uroporphyrinogen III <=> Coproporphyrinogen III + 4 CO2 (R03197, EC 4.1.1.37). Catalysed by uroporphyrinogen decarboxylase: hemE (XNC1_0618).
8. Coproporphyrinogen III => Protoporphyrinogen IX. Coproporphyrinogen III + Oxygen <=> Protoporphyrinogen IX + 2 CO2 + 2 H2O (R03220, EC 1.3.3.3). Catalysed by coproporphyrinogen III oxidase: hemF (XNC1_3326). Alternatively: Coproporphyrinogen III + 2 S-Adenosyl-L-methionine <=> Protoporphyrinogen IX + 2 CO2 + 2 L-Methionine + 2 5'-Deoxyadenosine (R06895, EC 1.3.98.3). Catalysed by oxygen-independent coproporphyrinogen III oxidase: hemN (XNC1_4415).
9. Protoporphyrinogen IX => Protoporphyrin. Protoporphyrinogen IX + 3 Quinone <=> Protoporphyrin + 3 Hydroquinone (R09489, EC 1.3.5.3). Catalysed by menaquinone-dependent protoporphyrinogen oxidase: hemG (XNC1_3871).
10. Protoporphyrin => Heme. Protoporphyrin + Fe2+ <=> Heme + 2 H+ (R00310, EC 4.98.1.1). Catalysed by protoporphyrin/coproporphyrin ferrochelatase: hemH (XNC1_0947).

Cobalamin biosynthesis, cobyrinate a,c-diamide => cobalamin (module M00122, complete in this genome)
1. Cob(II)yrinate a,c diamide => Adenosyl cobyrinate a,c diamide. 2 ATP + 2 Cob(II)yrinate a,c diamide + [Reduced NADPH---hemoprotein reductase] <=> 2 Triphosphate + 2 Adenosyl cobyrinate a,c diamide + [Oxidized NADPH---hemoprotein reductase] (R12184, EC 2.5.1.17). Catalysed by cob(I)alamin adenosyltransferase: btuR (XNC1_2427).
2. Adenosyl cobyrinate a,c diamide => Adenosyl cobyrinate hexaamide. Adenosyl cobyrinate a,c diamide + 4 L-Glutamine + 4 ATP + 4 H2O <=> Adenosyl cobyrinate hexaamide + 4 L-Glutamate + 4 Orthophosphate + 4 ADP (R05225, EC 6.3.5.10). Catalysed by adenosylcobyric acid synthase: XNC1_1165.
3. Adenosyl cobyrinate hexaamide => Adenosyl cobinamide. ATP + Adenosyl cobyrinate hexaamide + (R)-1-Aminopropan-2-ol <=> ADP + Orthophosphate + Adenosyl cobinamide (R07302, EC 6.3.1.10). Catalysed by adenosylcobinamide-phosphate synthase: XNC1_1150.
4. Adenosyl cobinamide => Adenosyl cobinamide phosphate. Adenosyl cobinamide + ATP <=> Adenosyl cobinamide phosphate + ADP (R05221, EC 2.7.1.156). Catalysed by adenosylcobinamide kinase / adenosylcobinamide-phosphate guanylyltransferase: cobU (XNC1_1166). Alternatively: Adenosyl cobinamide + GTP <=> Adenosyl cobinamide phosphate + GDP (R06558, EC 2.7.1.156). Catalysed by adenosylcobinamide kinase / adenosylcobinamide-phosphate guanylyltransferase: cobU.
Alternative to steps 3-4: Adenosyl cobyrinate hexaamide => Adenosyl cobinamide phosphate. Adenosyl cobyrinate hexaamide + D-1-Aminopropan-2-ol O-phosphate + ATP <=> Adenosyl cobinamide phosphate + ADP + Orthophosphate (R06529, EC 6.3.1.10). Catalysed by adenosylcobinamide-phosphate synthase: XNC1_1150.
5. Adenosyl cobinamide phosphate => Adenosine-GDP-cobinamide. Adenosyl cobinamide phosphate + GTP <=> Adenosine-GDP-cobinamide + Diphosphate (R05222, EC 2.7.7.62). Catalysed by adenosylcobinamide kinase / adenosylcobinamide-phosphate guanylyltransferase: cobU.
6. New starting compound: Dimethylbenzimidazole => N1-(5-Phospho-alpha-D-ribosyl)-5,6-dimethylbenzimidazole. Nicotinate D-ribonucleotide + Dimethylbenzimidazole <=> Nicotinate + N1-(5-Phospho-alpha-D-ribosyl)-5,6-dimethylbenzimidazole + H+ (R04148, EC 2.4.2.21). Catalysed by nicotinate-nucleotide--dimethylbenzimidazole phosphoribosyltransferase: cobT (XNC1_1169).
7. N1-(5-Phospho-alpha-D-ribosyl)-5,6-dimethylbenzimidazole => alpha-Ribazole. N1-(5-Phospho-alpha-D-ribosyl)-5,6-dimethylbenzimidazole + H2O <=> alpha-Ribazole + Orthophosphate (R04594, EC 3.1.3.73). Catalysed by alpha-ribazole phosphatase: cobC (XNC1_1168).
8. Adenosine-GDP-cobinamide + alpha-Ribazole => Cobamide coenzyme. Cobamide coenzyme + GMP <=> Adenosine-GDP-cobinamide + alpha-Ribazole (R05223, EC 2.7.8.26). Catalysed by adenosylcobinamide-GDP ribazoletransferase: cobS (XNC1_1167).

Siroheme biosynthesis, glutamyl-tRNA => siroheme (module M00846, complete in this genome)
1. L-Glutamyl-tRNA(Glu) => (S)-4-Amino-5-oxopentanoate. Reaction R04109 (hemA), as in step 2 of module M00121.
2. (S)-4-Amino-5-oxopentanoate => 5-Aminolevulinate. Reaction R02272 (hemL), as in step 3 of module M00121.
3. 5-Aminolevulinate => Porphobilinogen. Reaction R00036 (hemB), as in step 4 of module M00121.
4. Porphobilinogen => Hydroxymethylbilane. Reaction R00084 (hemC), as in step 5 of module M00121.
5. Hydroxymethylbilane => Uroporphyrinogen III. Reaction R03165 (hemD), as in step 6 of module M00121.
6. Uroporphyrinogen III => Precorrin 2. 2 S-Adenosyl-L-methionine + Uroporphyrinogen III <=> 2 S-Adenosyl-L-homocysteine + Precorrin 2 (R03194, EC 2.1.1.107). Catalysed by uroporphyrin-III C-methyltransferase / precorrin-2 dehydrogenase / sirohydrochlorin ferrochelatase: cysG (XNC1_3857); uroporphyrin-III C-methyltransferase: XNC1_1147; uroporphyrin-III C-methyltransferase: hemX (XNC1_0403).
7. Precorrin 2 => Sirohydrochlorin. Precorrin 2 + NAD+ <=> Sirohydrochlorin + NADH + H+ (R03947, EC 1.3.1.76). Catalysed by uroporphyrin-III C-methyltransferase / precorrin-2 dehydrogenase / sirohydrochlorin ferrochelatase: cysG.
8. Sirohydrochlorin => Siroheme. Siroheme + 2 H+ <=> Fe2+ + Sirohydrochlorin (R02864, EC 4.99.1.4). Catalysed by uroporphyrin-III C-methyltransferase / precorrin-2 dehydrogenase / sirohydrochlorin ferrochelatase: cysG.

Cobalamin biosynthesis, anaerobic, uroporphyrinogen III => sirohydrochlorin => cobyrinate a,c-diamide (module M00924, partly present)
1. Uroporphyrinogen III => Precorrin 2. Reaction R03194 (cysG, XNC1_1147, hemX), as in step 6 of module M00846.
2. Precorrin 2 => Sirohydrochlorin. Reaction R03947 (cysG), as in step 7 of module M00846.
3. Sirohydrochlorin => Cobalt-sirohydrochlorin. Sirohydrochlorin + Cobalt ion <=> Cobalt-sirohydrochlorin + 2 H+ (R05807, EC 4.99.1.3). Catalysed by sirohydrochlorin cobaltochelatase: XNC1_1159.
4. Cobalt-sirohydrochlorin => Cobalt-factor III. Cobalt-sirohydrochlorin + S-Adenosyl-L-methionine <=> Cobalt-factor III + S-Adenosyl-L-homocysteine (R05808, EC 2.1.1.151). Catalysed by precorrin-2/cobalt-factor-2 C20-methyltransferase: XNC1_1160.
5. Cobalt-factor III => Cobalt-precorrin 4. S-Adenosyl-L-methionine + Cobalt-factor III + Reduced acceptor <=> S-Adenosyl-L-homocysteine + Cobalt-precorrin 4 + Acceptor (R11580, EC 2.1.1.272). Catalysed by precorrin-3B C17-methyltransferase / cobalt-factor III methyltransferase: XNC1_1157.
6. Cobalt-precorrin 4 => Cobalt-precorrin 5A. Cobalt-precorrin 4 + S-Adenosyl-L-methionine <=> Cobalt-precorrin 5A + S-Adenosyl-L-homocysteine (R05810, EC 2.1.1.271). Catalysed by precorrin-4/cobalt-precorrin-4 C11-methyltransferase: XNC1_1155.
7. Cobalt-precorrin 5A => Cobalt-precorrin 5B. Cobalt-precorrin 5A + H2O <=> Cobalt-precorrin 5B + Acetaldehyde (R07772, EC 3.7.1.12). Catalysed by cobalt-precorrin 5A hydrolase: XNC1_1156.
8. Cobalt-precorrin 5B => Cobalt-precorrin 6. Cobalt-precorrin 5B + S-Adenosyl-L-methionine <=> Cobalt-precorrin 6 + S-Adenosyl-L-homocysteine (R07773, EC 2.1.1.195). Catalysed by cobalt-precorrin-5B (C1)-methyltransferase: XNC1_1152.
9. Cobalt-precorrin 6 => Cobalt-dihydro-precorrin 6. Cobalt-precorrin 6 + NADH + H+ <=> Cobalt-dihydro-precorrin 6 + NAD+ (R05812, EC 1.3.1.106). Catalysed by precorrin-6A/cobalt-precorrin-6A reductase: XNC1_1158.
10. Cobalt-dihydro-precorrin 6 => Cobalt-precorrin 7. Cobalt-dihydro-precorrin 6 + S-Adenosyl-L-methionine <=> Cobalt-precorrin 7 + S-Adenosyl-L-homocysteine + CO2 (R07774, EC 2.1.1.196). Catalysed by cobalt-precorrin-6B (C15)-methyltransferase: XNC1_1154.
11. Cobalt-precorrin 7 => Cobalt-precorrin 8. Cobalt-precorrin 7 + S-Adenosyl-L-methionine <=> Cobalt-precorrin 8 + S-Adenosyl-L-homocysteine (R07775, EC 2.1.1.289). Catalysed by cobalt-precorrin-7 (C5)-methyltransferase: XNC1_1153.
12. Cobalt-precorrin 8 <=> Cobyrinate (R05814, EC 5.4.99.60). Catalysed by precorrin-8X/cobalt-precorrin-8 methylmutase: XNC1_1151.
13. Cobyrinate => Cob(II)yrinate a,c diamide. Cobyrinate + 2 L-Glutamine + 2 ATP + 2 H2O <=> Cob(II)yrinate a,c diamide + 2 L-Glutamate + 2 ADP + 2 Orthophosphate (R05815, EC 6.3.5.11). Catalysed by cobyrinic acid a,c-diamide synthase: XNC1_1149.

Cobalamin biosynthesis, aerobic, uroporphyrinogen III => precorrin 2 => cobyrinate a,c-diamide (module M00925, partly present)
1. Uroporphyrinogen III => Precorrin 2. Reaction R03194 (cysG, XNC1_1147, hemX), as in step 6 of module M00846.
2. Precorrin 2 => Precorrin 3A. S-Adenosyl-L-methionine + Precorrin 2 <=> S-Adenosyl-L-homocysteine + Precorrin 3A + H+ (R03948, EC 2.1.1.130). Catalysed by precorrin-2/cobalt-factor-2 C20-methyltransferase: XNC1_1160.
3. Precorrin 3A => Precorrin 3B. Reaction R05217. No gene is listed for this step.
4. Precorrin 3B => Precorrin 4. S-Adenosyl-L-methionine + Precorrin 3B <=> S-Adenosyl-L-homocysteine + Precorrin 4 (R05180, EC 2.1.1.131). Catalysed by precorrin-3B C17-methyltransferase / cobalt-factor III methyltransferase: XNC1_1157.
5. Precorrin 4 => Precorrin 5. S-Adenosyl-L-methionine + Precorrin 4 <=> S-Adenosyl-L-homocysteine + Precorrin 5 (R05181, EC 2.1.1.133). Catalysed by precorrin-4/cobalt-precorrin-4 C11-methyltransferase: XNC1_1155.
6. Precorrin 5 => Precorrin 6X. Reaction R05219. No gene is listed for this step.
7. Precorrin 6X => Precorrin 6Y. Precorrin 6Y + NADP+ <=> Precorrin 6X + NADPH + H+ (R05150, EC 1.3.1.54). Catalysed by precorrin-6A/cobalt-precorrin-6A reductase: XNC1_1158.
8. Precorrin 6Y => Precorrin 8X. Reaction R05149. No gene is listed for this step.
9. Precorrin 8X <=> Hydrogenobyrinate (R05177, EC 5.4.99.61). Catalysed by precorrin-8X/cobalt-precorrin-8 methylmutase: XNC1_1151.
10. Hydrogenobyrinate => Hydrogenobyrinate a,c diamide. Hydrogenobyrinate + 2 L-Glutamine + 2 ATP + 2 H2O <=> Hydrogenobyrinate a,c diamide + 2 Orthophosphate + 2 L-Glutamate + 2 ADP (R05224, EC 6.3.5.9). Catalysed by cobyrinic acid a,c-diamide synthase: XNC1_1149.
11. Hydrogenobyrinate a,c diamide => Cob(II)yrinate a,c diamide. Hydrogenobyrinate a,c diamide + Cobalt ion + ATP + H2O <=> Cob(II)yrinate a,c diamide + Orthophosphate + ADP + H+ (R05227, EC 6.6.1.2). Catalysed by cobaltochelatase CobS: XNC1_p0040.

Further reactions
Coproporphyrin III => Fe-coproporphyrin III. Fe-coproporphyrin III + 2 H+ <=> Coproporphyrin III + Fe2+ (R11329, EC 4.99.1.9). Catalysed by protoporphyrin/coproporphyrin ferrochelatase: hemH.
Cob(I)yrinate a,c diamide => Adenosyl cobyrinate a,c diamide. Cob(I)yrinate a,c diamide + ATP <=> Adenosyl cobyrinate a,c diamide + Triphosphate (R05220, EC 2.5.1.17). Catalysed by cob(I)alamin adenosyltransferase: btuR.
Uroporphyrinogen I => Coproporphyrinogen I. Uroporphyrinogen I <=> Coproporphyrinogen I + 4 CO2 (R04972, EC 4.1.1.37). Catalysed by uroporphyrinogen decarboxylase: hemE.
Fe2+ => Fe3+. Oxygen + 4 Fe2+ + 4 H+ <=> 4 Fe3+ + 2 H2O (R00078, EC 1.16.3.1). Catalysed by bacterioferritin: bfr (XNC1_0315).
Heme => Heme O. Heme + H2O + trans,trans-Farnesyl diphosphate <=> Heme O + Diphosphate (R07411, EC 2.5.1.141). Catalysed by heme o synthase: cyoE (XNC1_0994).
Cob(I)alamin => Cobamide coenzyme. ATP + Cob(I)alamin <=> Triphosphate + Cobamide coenzyme (R01492, EC 2.5.1.17). Catalysed by cob(I)alamin adenosyltransferase: btuR.
L-Threonine => L-Threonine O-3-phosphate. L-Threonine + ATP <=> L-Threonine O-3-phosphate + ADP (R06531, EC 2.7.1.177). Catalysed by L-threonine kinase: XNC1_1145.
L-Threonine O-3-phosphate => D-1-Aminopropan-2-ol O-phosphate. L-Threonine O-3-phosphate <=> D-1-Aminopropan-2-ol O-phosphate + CO2 (R06530, EC 4.1.1.81). Catalysed by threonine-phosphate decarboxylase: XNC1_1146.
Cobinamide => Adenosyl cobinamide. ATP + Cobinamide <=> Triphosphate + Adenosyl cobinamide (R07268, EC 2.5.1.17). Catalysed by cob(I)alamin adenosyltransferase: btuR.

Compounds on the reference map, across all species
L-Glutamate; Heme; Glycine; L-Threonine; Cobamide coenzyme; 5-Aminolevulinate; Bilirubin; Biliverdin; Cytochrome c; Cob(II)alamin; Siroheme; Cob(I)alamin; Porphobilinogen; Aquacob(III)alamin; Hydroxymethylbilane; Uroporphyrinogen III; Protoporphyrinogen IX; Hemoglobin; Chlorophyllide; Protoporphyrin; Precorrin 2; Uroporphyrin III; 4,5-Dioxopentanoate; Cyanocobalamin; Protochlorophyllide; L-Glutamyl-tRNA(Glu); Transferrin[Fe(II)]2; Dimethylbenzimidazole; Transferrin[Fe(III)]2; (R)-1-Aminopropan-2-ol; Coproporphyrinogen III; Aminoimidazole ribotide; Magnesium protoporphyrin; (S)-4-Amino-5-oxopentanoate; D-1-Aminopropan-2-ol O-phosphate; Magnesium protoporphyrin monomethyl ester; N1-(5-Phospho-alpha-D-ribosyl)-5,6-dimethylbenzimidazole; Chlorophyll a; Chlorophyll b; Uroporphyrinogen I; Uroporphyrin I; Coproporphyrinogen I; Coproporphyrin I; Coproporphyrin III; Precorrin 3A; Cobyrinate; Cobinamide; alpha-Ribazole; Coenzyme F430; Sirohydrochlorin; Apoferritin; Apotransferrin; Oxyhemoglobin; Myoglobin; Cytochrome a; Catalase; Peroxidase; (3Z)-Phycocyanobilin; Bilirubin beta-diglucuronide; L-Urobilinogen; I-Urobilinogen; D-Urobilinogen; L-Urobilin; Urobilin; D-Urobilin; Pheophytin a; Bacteriopheophytin; (3Z)-Phycoerythrobilin; (3Z)-Phytochromobilin; Precorrin 6Y; Precorrin 6X; Hydrogenobyrinate; Precorrin 3B; Precorrin 4; Precorrin 8X; Precorrin 5; Hydrogenobyrinate a,c diamide; Cob(II)yrinate a,c diamide; Cob(I)yrinate a,c diamide; Adenosyl cobyrinate a,c diamide; Adenosyl cobyrinate hexaamide; Adenosyl cobinamide; Adenosyl cobinamide phosphate; Adenosine-GDP-cobinamide; Bacteriochlorophyll a; Bacteriochlorophyll b; Cobalt-sirohydrochlorin; Cobalt-precorrin 4; Cobalt-precorrin 6; Cobalt-dihydro-precorrin 6; Cobalt-precorrin 8; 15,16-Dihydrobiliverdin; 13(1)-Hydroxy-magnesium-protoporphyrin IX 13-monomethyl ester; 13(1)-Oxo-magnesium-protoporphyrin IX 13-monomethyl ester; Divinylprotochlorophyllide; Divinyl chlorophyllide a; Divinylchlorophyll a; Zn-Bacteriochlorophyll a; L-Threonine O-3-phosphate; Fe2+; Fe3+; Heme A; Heme O; Cobalt-precorrin 5A; Cobalt-precorrin 5B; Cobalt-precorrin 7; 7(1)-Hydroxychlorophyllide a; Chlorophyllide b; Cobalt-factor III; Pheophorbide a; Red chlorophyll catabolite; Pyropheophorbide a; Primary fluorescent chlorophyll catabolite; 7(1)-Hydroxychlorophyll a; 3-Vinylbacteriochlorophyllide a; 3-Hydroxyethylbacteriochlorophyllide a; 3-Hydroxyethylchlorophyllide a; Bacteriochlorophyllide a; Bacteriochlorophyllide b; 8-Ethyl-12-methyl-3-vinylbacteriochlorophyllide d; Bacteriochlorophyllide d; Bacteriochlorophyllide c; Bacteriochlorophyll d; Bacteriochlorophyll c; Ferritin; 5-Oxo-delta-bilirubin; Geranylgeranyl bacteriochlorophyllide a; Fe-coproporphyrin III; 8,12-Diethyl-3-vinylbacteriochlorophyllide d; 12-Ethyl-8-propyl-3-vinylbacteriochlorophyllide d; 12-Ethyl-8-isobutyl-3-vinylbacteriochlorophyllide d; 8-Ethyl-12-methylbacteriochlorophyllide d; 8,12-Diethylbacteriochlorophyllide d; 12-Ethyl-8-propylbacteriochlorophyllide d; 12-Ethyl-8-isobutylbacteriochlorophyllide d; Geranylgeranyl bacteriochlorophyllide b; Nickel-sirohydrochlorin; Nickel-sirohydrochlorin a,c-diamide; 15,17(3)-Seco-F430-17(3)-acid; Bacteriochlorophyllide e; Biliverdin-IX-delta; Biliverdin-IX-beta; 5-Hydroxybenzimidazole; 12,18-Didecarboxysiroheme; Dihydro-heme d1; Heme d1; 5-Methoxybenzimidazole; 5-Methoxy-6-methylbenzimidazole

Modules complete in this genome
Heme biosynthesis, plants and bacteria, glutamate => heme (M00121)
Cobalamin biosynthesis, cobyrinate a,c-diamide => cobalamin (M00122)
Siroheme biosynthesis, glutamyl-tRNA => siroheme (M00846)

Related pathways
Purine metabolism; Alanine, aspartate and glutamate metabolism; Glycine, serine and threonine metabolism; Riboflavin metabolism
